O-Antigen repeat unit biosynthesis - Corynebacterium glutamicum ATCC 13032 (Bielefeld)
KEGG pathway cgb00542
Organism: Corynebacterium glutamicum ATCC 13032 (Bielefeld) (Prokaryotes > Bacteria > Actinomycetota > Corynebacterium)
The steps and any description are KEGG's general ones. This genome's genes are matched to them by orthology.
Class: Metabolism > Glycan biosynthesis and metabolism

O-antigen is a repetitive glycan polymer synthesized as the most variable part in the lipopolysaccharide (LPS) biosynthesis (map00541). Structural diversity of O-antigen repeat units results from genetic diversity as summarized here for completely sequenced Escherichia coli genomes, many of which are for pathogenic strains.

Genes:
* cg1359: membrane protein, UDP-N-acetylmuramyl pentapeptide phosphotransferase/UDP-N-acetylglucosamine-1-pho [K02851; EC 2.7.8.33, 2.7.8.35]
